Organism: Paenibacillus crassostreae. Proteins placed by automatic annotation (unreviewed entries).

Sub-pathway: D-glyceraldehyde 3-phosphate and glycerone phosphate from D-glucose
Step 2 of 4: glucose-6-phosphate isomerase (EC 5.3.1.9). Genes: pgi (PNBC_01095, A0A167GJQ8)
  alpha-D-glucose 6-phosphate = beta-D-fructose 6-phosphate [RHEA:11816]
Step 3 of 4: 6-phosphofructokinase (EC 2.7.1.11). Genes: pfkA (PNBC_06285, A0A167FXE9)
  beta-D-fructose 6-phosphate + ATP = beta-D-fructose 1,6-bisphosphate + ADP + H(+) [RHEA:16109]

Sub-pathway: D-glyceraldehyde 3-phosphate from glycerone phosphate
Step 1 of 1: triose-phosphate isomerase (EC 5.3.1.1). Genes: tpiA (PNBC_02070, A0A167GDX9)
  D-glyceraldehyde 3-phosphate = dihydroxyacetone phosphate [RHEA:18585]

Sub-pathway: pyruvate from D-glyceraldehyde 3-phosphate
Step 2 of 5: phosphoglycerate kinase (EC 2.7.2.3). Genes: pgk (PNBC_02075, A0A167GDY7)
  (2R)-3-phosphoglycerate + ATP = (2R)-3-phospho-glyceroyl phosphate + ADP [RHEA:14801]
Step 3 of 5: phosphoglycerate mutase (2,3-diphosphoglycerate-dependent) (EC 5.4.2.11); phosphoglycerate mutase (2,3-diphosphoglycerate-independent) (EC 5.4.2.12). Genes: gpmI (PNBC_02065, A0A167GDT7)
  (2R)-2-phosphoglycerate = (2R)-3-phosphoglycerate [RHEA:15901]
Step 4 of 5: phosphopyruvate hydratase (EC 4.2.1.11). Genes: eno (PNBC_02060, A0A167GDR7)
  (2R)-2-phosphoglycerate = phosphoenolpyruvate + H2O [RHEA:10164]
Step 5 of 5: pyruvate kinase (EC 2.7.1.40). Genes: PNBC_06865 (A0A167G136)
  pyruvate + ATP = phosphoenolpyruvate + ADP + H(+) [RHEA:18157]

Pathway: glycolysis (carbohydrate degradation) in Paenibacillus crassostreae.
